Organism: Tenacibaculum holothuriorum. Proteins placed by automatic annotation (unreviewed entries).

Member: tRNA-guanosine(34) preQ1 transglycosylase (EC 2.4.2.29). Genes: tgt (WH52_02705, A0A1Y2PHB6)
  7-aminomethyl-7-carbaguanine + guanosine(34) in tRNA = 7-aminomethyl-7-carbaguanosine(34) in tRNA + guanine [RHEA:24104]
Member: S-adenosylmethionine:tRNA ribosyltransferase-isomerase (EC 2.4.99.17). Genes: queA (WH52_11920, A0A1Y2PCE8)
  7-aminomethyl-7-carbaguanosine(34) in tRNA + S-adenosyl-L-methionine = epoxyqueuosine(34) in tRNA + adenine + L-methionine + 2 H(+) [RHEA:32155]
Member: epoxyqueuosine reductase (EC 1.17.99.6). Genes: queG (WH52_12810, A0A1Y2PAE9)
  epoxyqueuosine(34) in tRNA + AH2 = queuosine(34) in tRNA + A + H2O [RHEA:32159]

Pathway: tRNA-queuosine biosynthesis (trna modification) in Tenacibaculum holothuriorum.
